MapMan bin: Protein translocation > nucleus > nucleocytoplasmic transport > cargo receptor activities > export karyopherin (XPO2)
Species: Tarenaya hassleriana
Database: MapMan bin assignment (PLAZA 5.0)
Identifier: 23.5.1.2.10
Parent bin: Protein translocation > nucleus > nucleocytoplasmic transport > cargo receptor activities

Genes assigned to this bin (1):
- THA.LOC104817368
